A6J0E6
Organism: Rattus norvegicus (translated from human by orthology)
Evidence: text mining, prediction, high-throughput screens or automatic expansion of pathway diagrams; not curated as such by hand
Identifier: A6J0E6

Text-mined or predicted regulation:
Prdm14 regulates transcription of A6J0E6 [PAZAR, DoRothEA confidence D; PMID 20953172]
Transcription factors without a cited paper, each regulates transcription of A6J0E6: E2f4 [ARACNe-GTEx, RegNetwork, TRED, DoRothEA confidence D]; Egr1, Ets1, Fos, Tfap2c, Zfp263 [PAZAR, DoRothEA confidence D]; Tfdp1 [ReMap, DoRothEA confidence D]